DUMP biosynthesis in Pullulanibacillus camelliae

Class: Pyrimidine metabolism. Proteins placed by automatic annotation (unreviewed entries).

Sub-pathway: dUMP from dCTP
Step 1 of 1: dCTP deaminase (dUMP-forming) (EC 3.5.4.30). Genes: dcd (GCM10011391_09300, A0A8J2VPA5)
  dCTP + 2 H2O = dUMP + NH4(+) + diphosphate [RHEA:19205]
